GDP-L-fucose biosynthesis via de novo pathway in Herpetotheres cachinnans

Class: Nucleotide-sugar biosynthesis. Proteins placed by automatic annotation (unreviewed entries).

Sub-pathway: GDP-L-fucose from GDP-alpha-D-mannose
Step 1 of 2: GDP-mannose 4,6-dehydratase (EC 4.2.1.47). Genes: Gmds (HERCAC_R09085, A0A7L0GMF5)
  GDP-alpha-D-mannose = GDP-4-dehydro-alpha-D-rhamnose + H2O [RHEA:23820]
Step 2 of 2: GDP-L-fucose synthase (EC 1.1.1.271). Genes: Tsta3 (HERCAC_R08103, A0A7L0GE53)
  GDP-beta-L-fucose + NADP(+) = GDP-4-dehydro-alpha-D-rhamnose + NADPH + H(+) [RHEA:18885]
